Organism: Olea europaea
Source: MapMan bin assignment (PLAZA 5.0)

Architectural protein (15):
Oeu006262.2, Oeu012544.1, Oeu019804.1, Oeu019815.1, Oeu029236.1, Oeu033594.1, Oeu034575.1, Oeu036108.1, Oeu039713.1, Oeu039714.1, Oeu041363.1, Oeu041927.1, Oeu042480.1, Oeu061093.1, Oeu063406.1

MapMan bin: Chromatin organisation > chromatin structure > DNA bending
Identifier: 12.1.3
Parent bin: Chromatin organisation > chromatin structure
Child terms with annotated genes: Chromatin organisation > chromatin structure > DNA bending > architectural protein (HMG-B) (15)
